A KEGG organism pathway
Organism: Klebsiella pasteurii (Prokaryotes > Bacteria > Enterobacteria > Klebsiella)
The steps and any description are KEGG's general ones. This genome's genes are matched to them by orthology.

Reaction sequence 1:
1. 3-Phospho-D-glycerate => 3-Phosphonooxypyruvate. 3-Phospho-D-glycerate + NAD+ <=> 3-Phosphonooxypyruvate + NADH + H+ (R01513, EC 1.1.1.95). Catalysed by D-3-phosphoglycerate dehydrogenase / 2-oxoglutarate reductase: serA (LUW96_02410), LUW96_05065, LUW96_14775, LUW96_21605.
2. 3-Phosphonooxypyruvate => O-Phospho-L-serine. O-Phospho-L-serine + 2-Oxoglutarate <=> 3-Phosphonooxypyruvate + L-Glutamate (R04173, EC 2.6.1.52). Catalysed by phosphoserine aminotransferase: serC (LUW96_16725).
3. O-Phospho-L-serine => L-Serine. O-Phospho-L-serine + H2O <=> L-Serine + Orthophosphate (R00582, EC 3.1.3.3). Catalysed by phosphoserine phosphatase: serB (LUW96_10610).

Reaction sequence 2 (genes listed for only part of it):
1. Formaldehyde => Glycerone. Reaction R01440. No gene is listed for this step.
2. Glycerone => Glycerone phosphate. Reaction R01011. No gene is listed for this step.
3. Glycerone phosphate <=> D-Fructose 1,6-bisphosphate. D-Fructose 1,6-bisphosphate <=> Glycerone phosphate + D-Glyceraldehyde 3-phosphate (R01068, EC 4.1.2.13). Catalysed by fructose-bisphosphate aldolase, class II: fbaA (LUW96_02465), LUW96_06095, LUW96_06100, LUW96_07000; fructose-bisphosphate aldolase, class I: fbaB (LUW96_26040).
4. D-Fructose 1,6-bisphosphate => D-Fructose 6-phosphate. D-Fructose 1,6-bisphosphate + H2O <=> D-Fructose 6-phosphate + Orthophosphate (R00762, EC 3.1.3.11). Catalysed by fructose-1,6-bisphosphatase II: glpX (LUW96_05980); fructose-1,6-bisphosphatase I: fbp (LUW96_09295).

Further reactions:
  Glycine => L-Serine. 5,10-Methylenetetrahydrofolate + Glycine + H2O <=> Tetrahydrofolate + L-Serine (R00945, EC 2.1.2.1). Catalysed by glycine hydroxymethyltransferase: LUW96_28120.
  2-Phospho-D-glycerate <=> Phosphoenolpyruvate. 2-Phospho-D-glycerate <=> Phosphoenolpyruvate + H2O (R00658, EC 4.2.1.11). Catalysed by enolase 1/2/3: eno (LUW96_01230).
  Phosphoenolpyruvate => Oxaloacetate. Orthophosphate + Oxaloacetate <=> H2O + Phosphoenolpyruvate + CO2 (R00345, EC 4.1.1.31). Catalysed by phosphoenolpyruvate carboxylase: ppc (LUW96_07305).
  Oxaloacetate => (S)-Malate. (S)-Malate + NAD+ <=> Oxaloacetate + NADH + H+ (R00342, EC 1.1.1.37). Catalysed by malate dehydrogenase: mdh (LUW96_03970).
  Acetate <=> Acetyl phosphate. ATP + Acetate <=> ADP + Acetyl phosphate (R00315, EC 2.7.2.1). Catalysed by acetate kinase: ackA (LUW96_27070).
  Acetyl phosphate <=> Acetyl-CoA. Acetyl-CoA + Orthophosphate <=> CoA + Acetyl phosphate (R00230, EC 2.3.1.8). Catalysed by phosphate acetyltransferase: pta (LUW96_27075).
  Acetate <=> Acetyl-CoA. ATP + Acetate + CoA <=> AMP + Diphosphate + Acetyl-CoA (R00235, EC 6.2.1.1). Catalysed by acetyl-CoA synthetase: acs (LUW96_08605).
  (2R)-3-Sulfolactate => 3-Sulfopyruvate. (2R)-3-Sulfolactate + NAD+ <=> 3-Sulfopyruvate + NADH + H+ (R07136, EC 1.1.1.37). Catalysed by malate dehydrogenase: mdh.
  D-Fructose 6-phosphate => D-Fructose 1,6-bisphosphate. ATP + D-Fructose 6-phosphate <=> ADP + D-Fructose 1,6-bisphosphate (R00756, EC 2.7.1.11). Catalysed by 6-phosphofructokinase 1: LUW96_06985, pfkA (LUW96_07175); 6-phosphofructokinase 2: pfkB (LUW96_23585).
  L-Serine => 5,10-Methylenetetrahydromethanopterin. L-Serine + 5,6,7,8-Tetrahydromethanopterin <=> 5,10-Methylenetetrahydromethanopterin + Glycine + H2O (R09099, EC 2.1.2.1). Catalysed by glycine hydroxymethyltransferase: LUW96_28120.
  2-Phospho-D-glycerate <=> 3-Phospho-D-glycerate (R01518, EC 5.4.2.11, 5.4.2.12). Catalysed by 2,3-bisphosphoglycerate-dependent phosphoglycerate mutase: gpmA (LUW96_15555); 2,3-bisphosphoglycerate-independent phosphoglycerate mutase: gpmM (LUW96_05770); 2,3-bisphosphoglycerate-dependent phosphoglycerate mutase: gpmB (LUW96_10645).
  Formate => CO2. Formate + NAD+ <=> H+ + CO2 + NADH (R00519, EC 1.17.1.9). Catalysed by formate dehydrogenase major subunit: fdnG (LUW96_06925); formate dehydrogenase iron-sulfur subunit: fdxH (LUW96_06920), fdxH (LUW96_25810); formate dehydrogenase subunit gamma: fdoI (LUW96_06915), fdoI (LUW96_25805).
  CO2 => Formate. CO2 + Hydrogen <=> Formate (R12754, EC 1.17.98.5). Catalysed by formate dehydrogenase (hydrogenase) / hydrogen-dependent carbon dioxide reductase: fdhF (LUW96_08625), fdhF (LUW96_23195), fdhF (LUW96_23965).
  Pyruvate => Phosphoenolpyruvate. ATP + Pyruvate + H2O <=> AMP + Phosphoenolpyruvate + Orthophosphate (R00199, EC 2.7.9.2). Catalysed by pyruvate, water dikinase: ppsA (LUW96_23485).
  S-(Hydroxymethyl)glutathione => S-Formylglutathione. S-(Hydroxymethyl)glutathione + NAD+ <=> S-Formylglutathione + NADH + H+ (R06983, EC 1.1.1.284). Catalysed by S-(hydroxymethyl)glutathione dehydrogenase / alcohol dehydrogenase: LUW96_20120.
  S-Formylglutathione => Formate. S-Formylglutathione + H2O <=> Formate + Glutathione (R00527, EC 3.1.2.12). Catalysed by S-formylglutathione hydrolase: fghA (LUW96_26490).

This pathway is Methane metabolism - Klebsiella pasteurii.
KEGG pathway kpas00680
Class: Metabolism > Energy metabolism

Methane is metabolized principally by methanotrophs and methanogens in the global carbon cycle. Methanotrophs consume methane as the only source of carbon, while methanogens produce methane as a metabolic byproduct. Methylotrophs, which are microorganisms that can obtain energy for growth by oxidizing one-carbon compounds, such as methanol and methane, are situated between methanotrophs and methanogens. Methanogens can obtain energy for growth by converting a limited number of substrates to methane under anaerobic conditions. Three types of methanogenic pathways are known: CO2 to methane, methanol to methane, and acetate to methane. Methanogens use 2-mercaptoethanesulfonate (CoM; coenzyme M) as the terminal methyl carrier in methanogenesis and have four enzymes for CoM biosynthesis. Coenzyme B-Coenzyme M heterodisulfide reductase (Hdr), requiring for the final reaction steps of methanogenic pathway, is divided into two types: cytoplasmic HdrABC in most methanogens and membrane-bound HdrED in Methanosarcina species. In methanotrophs and methyltrophs methane is oxidized to form formaldehyde, which is at the diverging point for further oxidation to CO2 for energy source and assimilation for biosynthesis. There are three pathways that convert formaldehyde to C2 or C3 compounds: serine pathway, ribulose monophosphate pathway, and xylulose monophosphate pathway. The first two pathways are found in prokaryotes and the third is found in yeast. As a special case of methylotrophs, various amines can be used as carbon sources in trimethylamine metabolism.

Modules complete in this genome:
  Serine biosynthesis, glycerate-3P => serine (M00020)
